Organism: Arcobacter arenosus. Proteins placed by automatic annotation (unreviewed entries).

Sub-pathway: L-histidine from 5-phospho-alpha-D-ribose 1-diphosphate
Step 1 of 9: ATP phosphoribosyltransferase (EC 2.4.2.17). Genes: hisG (FDK22_03800, A0A5R8Y4W9)
  1-(5-phospho-beta-D-ribosyl)-ATP + diphosphate = 5-phospho-alpha-D-ribose 1-diphosphate + ATP [RHEA:18473]
Step 3 of 9: phosphoribosyl-AMP cyclohydrolase (EC 3.5.4.19); phosphoribosyl-ATP diphosphatase (EC 3.6.1.31). Genes: hisI (FDK22_06230, A0A5R8Y2F9)
  1-(5-phospho-beta-D-ribosyl)-5'-AMP + H2O = 1-(5-phospho-beta-D-ribosyl)-5-[(5-phospho-beta-D-ribosylamino)methylideneamino]imidazole-4-carboxamide [RHEA:20049]
  1-(5-phospho-beta-D-ribosyl)-ATP + H2O = 1-(5-phospho-beta-D-ribosyl)-5'-AMP + diphosphate + H(+) [RHEA:22828]
Step 4 of 9: 1-(5-phosphoribosyl)-5-[(5-phosphoribosylamino)methylideneamino]imidazole-4-carboxamide isomerase (EC 5.3.1.16). Genes: hisA (FDK22_02885, A0A5R8Y4R8)
  1-(5-phospho-beta-D-ribosyl)-5-[(5-phospho-beta-D-ribosylamino)methylideneamino]imidazole-4-carboxamide = 5-[(5-phospho-1-deoxy-D-ribulos-1-ylimino)methylamino]-1-(5-phospho-beta-D-ribosyl)imidazole-4-carboxamide [RHEA:15469]
Step 5 of 9: imidazole glycerol-phosphate synthase (EC 4.3.2.10). Genes: hisF (FDK22_05160, A0A5R8Y1Z2)
  5-[(5-phospho-1-deoxy-D-ribulos-1-ylimino)methylamino]-1-(5-phospho-beta-D-ribosyl)imidazole-4-carboxamide + L-glutamine = D-erythro-1-(imidazol-4-yl)glycerol 3-phosphate + 5-amino-1-(5-phospho-beta-D-ribosyl)imidazole-4-carboxamide + L-glutamate + H(+) [RHEA:24793]
Step 5 of 9: imidazole glycerol-phosphate synthase (EC 4.3.2.10); glutaminase (EC 3.5.1.2). Genes: hisH (FDK22_08665, A0A5R8Y1T5), hisH (FDK22_02880, A0A5R8Y4B9)
  5-[(5-phospho-1-deoxy-D-ribulos-1-ylimino)methylamino]-1-(5-phospho-beta-D-ribosyl)imidazole-4-carboxamide + L-glutamine = D-erythro-1-(imidazol-4-yl)glycerol 3-phosphate + 5-amino-1-(5-phospho-beta-D-ribosyl)imidazole-4-carboxamide + L-glutamate + H(+) [RHEA:24793]
  L-glutamine + H2O = L-glutamate + NH4(+) [RHEA:15889]
Step 6 of 9: imidazoleglycerol-phosphate dehydratase (EC 4.2.1.19). Genes: hisB (FDK22_09365, A0A5R8XZF7)
  D-erythro-1-(imidazol-4-yl)glycerol 3-phosphate = 3-(imidazol-4-yl)-2-oxopropyl phosphate + H2O [RHEA:11040]
Step 7 of 9: histidinol-phosphate transaminase (EC 2.6.1.9). Genes: hisC (FDK22_06990, A0A5R8Y2R5)
  L-histidinol phosphate + 2-oxoglutarate = 3-(imidazol-4-yl)-2-oxopropyl phosphate + L-glutamate [RHEA:23744]
Step 8 of 9: histidinol-phosphatase (EC 3.1.3.15). Genes: FDK22_12770 (A0A5R8XZI3)
  L-histidinol phosphate + H2O = L-histidinol + phosphate [RHEA:14465]
Step 9 of 9: histidinol dehydrogenase (EC 1.1.1.23). Genes: hisD (FDK22_03605, A0A5R8Y5R0)
  L-histidinol + 2 NAD(+) + H2O = L-histidine + 2 NADH + 3 H(+) [RHEA:20641]

Pathway: L-histidine biosynthesis (amino-acid biosynthesis) in Arcobacter arenosus.
